L-histidine biosynthesis in Aquimarina intermedia

Class: Amino-acid biosynthesis. Proteins placed by automatic annotation (unreviewed entries).

Sub-pathway: L-histidine from 5-phospho-alpha-D-ribose 1-diphosphate
Step 1 of 9: ATP phosphoribosyltransferase (EC 2.4.2.17). Genes: hisG (BD809_103112, A0A5S5C9N9)
  1-(5-phospho-beta-D-ribosyl)-ATP + diphosphate = 5-phospho-alpha-D-ribose 1-diphosphate + ATP [RHEA:18473]
Step 3 of 9: phosphoribosyl-AMP cyclohydrolase (EC 3.5.4.19); phosphoribosyl-ATP diphosphatase (EC 3.6.1.31). Genes: hisI (BD809_103119, A0A5S5C6Y6)
  1-(5-phospho-beta-D-ribosyl)-5'-AMP + H2O = 1-(5-phospho-beta-D-ribosyl)-5-[(5-phospho-beta-D-ribosylamino)methylideneamino]imidazole-4-carboxamide [RHEA:20049]
  1-(5-phospho-beta-D-ribosyl)-ATP + H2O = 1-(5-phospho-beta-D-ribosyl)-5'-AMP + diphosphate + H(+) [RHEA:22828]
Step 4 of 9: 1-(5-phosphoribosyl)-5-[(5-phosphoribosylamino)methylideneamino]imidazole-4-carboxamide isomerase (EC 5.3.1.16). Genes: hisA (BD809_103117, A0A5S5C6L5)
  1-(5-phospho-beta-D-ribosyl)-5-[(5-phospho-beta-D-ribosylamino)methylideneamino]imidazole-4-carboxamide = 5-[(5-phospho-1-deoxy-D-ribulos-1-ylimino)methylamino]-1-(5-phospho-beta-D-ribosyl)imidazole-4-carboxamide [RHEA:15469]
Step 5 of 9: imidazole glycerol-phosphate synthase (EC 4.3.2.10). Genes: hisF (BD809_103118, A0A5S5C9K5)
  5-[(5-phospho-1-deoxy-D-ribulos-1-ylimino)methylamino]-1-(5-phospho-beta-D-ribosyl)imidazole-4-carboxamide + L-glutamine = D-erythro-1-(imidazol-4-yl)glycerol 3-phosphate + 5-amino-1-(5-phospho-beta-D-ribosyl)imidazole-4-carboxamide + L-glutamate + H(+) [RHEA:24793]
Step 5 of 9: imidazole glycerol-phosphate synthase (EC 4.3.2.10); glutaminase (EC 3.5.1.2). Genes: hisH (BD809_103116, A0A5S5C6S5)
  5-[(5-phospho-1-deoxy-D-ribulos-1-ylimino)methylamino]-1-(5-phospho-beta-D-ribosyl)imidazole-4-carboxamide + L-glutamine = D-erythro-1-(imidazol-4-yl)glycerol 3-phosphate + 5-amino-1-(5-phospho-beta-D-ribosyl)imidazole-4-carboxamide + L-glutamate + H(+) [RHEA:24793]
  L-glutamine + H2O = L-glutamate + NH4(+) [RHEA:15889]
Step 6 of 9: imidazoleglycerol-phosphate dehydratase (EC 4.2.1.19); histidinol-phosphatase (EC 3.1.3.15). Genes: hisB (BD809_103115, A0A5S5CAP4)
  D-erythro-1-(imidazol-4-yl)glycerol 3-phosphate = 3-(imidazol-4-yl)-2-oxopropyl phosphate + H2O [RHEA:11040]
  L-histidinol phosphate + H2O = L-histidinol + phosphate [RHEA:14465]
Step 7 of 9: histidinol-phosphate transaminase (EC 2.6.1.9). Genes: hisC (BD809_103114, A0A5S5C980)
  L-histidinol phosphate + 2-oxoglutarate = 3-(imidazol-4-yl)-2-oxopropyl phosphate + L-glutamate [RHEA:23744]
Step 9 of 9: histidinol dehydrogenase (EC 1.1.1.23). Genes: hisD (BD809_103113, A0A5S5C6K0)
  L-histidinol + 2 NAD(+) + H2O = L-histidine + 2 NADH + 3 H(+) [RHEA:20641]
